Organism: Anthoceros agrestis
Source: MapMan bin assignment (PLAZA 5.0)

Genes assigned to this bin (1):
- AagrBONN_evm.TU.Sc2ySwM_228.2422

MapMan bin: Protein biosynthesis > organelle machinery > plastidial ribosome > large ribosomal subunit proteome > component psRPL10 or mtRPL10
Identifier: 17.7.2.1.8
Parent bin: Protein biosynthesis > organelle machinery > plastidial ribosome > large ribosomal subunit proteome
